Organism: Chenopodium quinoa
Source: MapMan bin assignment (PLAZA 5.0)

Genes assigned to this bin (6):
LOC110698058, LOC110700500, LOC110701277, LOC110713803, LOC110726540, LOC110728505

MapMan bin: Protein modification > glycosylation > O-linked glycosylation > hydroxyproline O-linked glycosylation > hydroxyproline-O-galactosyltransferase (GALT)
Identifier: 18.1.2.1.5
Parent bin: Protein modification > glycosylation > O-linked glycosylation > hydroxyproline O-linked glycosylation
